Organism: Sulfuricurvum kujiense DSM 16994. Proteins placed by automatic annotation (unreviewed entries).

Sub-pathway: prephenate from chorismate
Step 1 of 1: chorismate mutase (EC 5.4.99.5); prephenate dehydratase (EC 4.2.1.51). Genes: Sulku_1920 (E4U223)
  chorismate = prephenate [RHEA:13897]
  prephenate + H(+) = 3-phenylpyruvate + CO2 + H2O [RHEA:21648]

Pathway: prephenate biosynthesis (metabolic intermediate biosynthesis) in Sulfuricurvum kujiense DSM 16994.
